Organism: Mucor saturninus. Proteins placed by automatic annotation (unreviewed entries).

Sub-pathway: L-homocysteine from S-adenosyl-L-homocysteine
Step 1 of 1: adenosylhomocysteinase (EC 3.13.2.1). Genes: INT47_012685 (A0A8H7V357)
  S-adenosyl-L-homocysteine + H2O = L-homocysteine + adenosine [RHEA:21708]

Pathway: L-homocysteine biosynthesis (amino-acid biosynthesis) in Mucor saturninus.
